Pathway: Carbon fixation in photosynthetic organisms - Candidatus Rickettsia kotlanii
KEGG pathway rkt00710
Organism: Candidatus Rickettsia kotlanii (Prokaryotes > Bacteria > Alphaproteobacteria > Rickettsia)
The steps and any description are KEGG's general ones. This genome's genes are matched to them by orthology.
Only part of this genome's gene assignments is listed here.
Class: Metabolism > Energy metabolism

Reactions
D-Ribose 5-phosphate <=> D-Ribulose 5-phosphate (R01056, EC 5.3.1.6). Catalysed by ribose 5-phosphate isomerase B: FLA4_08030.
Oxaloacetate => (S)-Malate. (S)-Malate + NAD+ <=> Oxaloacetate + NADH + H+ (R00342, EC 1.1.1.37). Catalysed by malate dehydrogenase: mdh (FLA4_09110).
Pyruvate => Phosphoenolpyruvate. ATP + Pyruvate + Orthophosphate <=> AMP + Phosphoenolpyruvate + Diphosphate (R00206, EC 2.7.9.1). Catalysed by pyruvate, orthophosphate dikinase: ppdK (FLA4_10530).

Modules complete in this genome
CAM (Crassulacean acid metabolism), light (M00169)
